Galactose metabolism in Bacillus smithii 7_3_47FAA

Class: Carbohydrate metabolism. Proteins placed by automatic annotation (unreviewed entries).

Member: UDP-glucose 4-epimerase (EC 5.1.3.2). Genes: HMPREF1015_01749 (G9QKR0)
  UDP-alpha-D-glucose = UDP-alpha-D-galactose [RHEA:22168]
